L-tryptophan biosynthesis in Sphingomonas leidyi

Class: Amino-acid biosynthesis. Proteins placed by automatic annotation (unreviewed entries).

Sub-pathway: L-tryptophan from chorismate
Step 1 of 5: anthranilate synthase (EC 4.1.3.27). Genes: trpE (FHR20_001075, A0A7X5UXJ9)
  chorismate + L-glutamine = anthranilate + pyruvate + L-glutamate + H(+) [RHEA:21732]
Step 2 of 5: anthranilate phosphoribosyltransferase (EC 2.4.2.18). Genes: trpD (FHR20_001069, A0A7X5ZV84)
  N-(5-phospho-beta-D-ribosyl)anthranilate + diphosphate = 5-phospho-alpha-D-ribose 1-diphosphate + anthranilate [RHEA:11768]
Step 3 of 5: phosphoribosylanthranilate isomerase (EC 5.3.1.24). Genes: trpF (FHR20_001645, A0A7X5UYT3)
  N-(5-phospho-beta-D-ribosyl)anthranilate = 1-(2-carboxyphenylamino)-1-deoxy-D-ribulose 5-phosphate [RHEA:21540]
Step 4 of 5: indole-3-glycerol-phosphate synthase (EC 4.1.1.48). Genes: trpC (FHR20_001068, A0A7X5ZUJ0)
  1-(2-carboxyphenylamino)-1-deoxy-D-ribulose 5-phosphate + H(+) = (1S,2R)-1-C-(indol-3-yl)glycerol 3-phosphate + CO2 + H2O [RHEA:23476]
Step 5 of 5: tryptophan synthase (EC 4.2.1.20). Genes: trpB (FHR20_001646, A0A7X5UYP0), trpA (FHR20_001648, A0A7X5UYR6)
  (1S,2R)-1-C-(indol-3-yl)glycerol 3-phosphate + L-serine = D-glyceraldehyde 3-phosphate + L-tryptophan + H2O [RHEA:10532]
